Guanine degradation in Mastacembelus armatus

Class: Purine metabolism. Proteins placed by automatic annotation (unreviewed entries).

Sub-pathway: xanthine from guanine
Step 1 of 1: guanine deaminase (EC 3.5.4.3). Genes: ENSMAMG00000010405.2 (A0A3Q3M2A9)
  guanine + H2O + H(+) = xanthine + NH4(+) [RHEA:14665]
